Hormone signaling - Etheostoma cragini (Arkansas darter)
KEGG pathway ecra04081
Organism: Etheostoma cragini (Arkansas darter) (Eukaryotes > Animals > Fishes > other Teleostei)
Genes are placed on KEGG's reference pathway by orthology. The organism may not use every step.
Class: Environmental Information Processing > Signaling molecules and interaction

Interactions and regulation (reference wiring, genes placed by orthology)
- Key: -> activation, -| inhibition, => induced expression, =| repressed expression, --- binding, -+- dissociation, ..> indirect effect, -/- lost interaction, ... state change.
- trh -> trhra group (trhra, trhr2, trhrb, 117948307 [TRHR])
- trhra group -> gna11b group (gna11b, gna14a, gnb1b, gnb1a, gnb2, gnb3a, gnb3b, gnb5b, gnb5a, gng3, gng7, gng8, gng10, gng12a, gng13b, gngt1, gngt2b, 117951130 [GNA11], 117950708 [GNA15], 117935757 [GNG2], 117960478 [GNG4], 117950682 [GNG5], 117953736 [GNG5], si:dkey-204f11.64, si:ch211-286b5.5, 117957409 [GNG12], 117954285 [GNG13])
- gna11b group -> plcb3 group (plcb3, plcb2, plcb1l, 117960525 [PLCB], 117961882 [PLCB])
- nppa -> 117945904 [NPR1]; npr3
- 117945904 [NPR1] -> 3',5'-Cyclic GMP
- 3',5'-Cyclic GMP -> prkg2 group (prkg2, prkg3, 117960504 [PRKG1], 117960788 [PRKG2])
- npr3 -> gnai1 group (gnai1, gnai2b, gnai3, gnao1b, gnb1b, gnb1a, gnb2, gnb3a, gnb3b, gnb5b, gnb5a, gng3, gng7, gng8, gng10, gng12a, gng13b, gngt1, gngt2b, 117944074 [GNAI], 117949581 [GNAI], 117949807 [GNAO], 117935757 [GNG2], 117960478 [GNG4], 117950682 [GNG5], 117953736 [GNG5], si:dkey-204f11.64, si:ch211-286b5.5, 117957409 [GNG12], 117954285 [GNG13])
- gnai1 group -| adcy2a group (adcy2a, adcy2b, adcy3a, adcy5, adcy6b, adcy7, adcy8, adcy9a, 117950827 [ADCY1], 117954024 [ADCY1], 117961136 [ADCY3], 117947096 [ADCY6], si:dkey-206f10.1, 117958663 [ADCY9])
- adcy2a group -> 3',5'-Cyclic AMP
- 3',5'-Cyclic AMP -> prkacba group (prkacba, prkacbb, prkacaa, prkacab)
- Urodilatin -> npr3; 117945904 [NPR1]
- ghrh -> ghrhrl
- ghrhrl -> gnas group (gnas, gnb1b, gnb1a, gnb2, gnb3a, gnb3b, gnb5b, gnb5a, gng3, gng7, gng8, gng10, gng12a, gng13b, gngt1, gngt2b, 117943482 [GNAS], 117935757 [GNG2], 117960478 [GNG4], 117950682 [GNG5], 117953736 [GNG5], si:dkey-204f11.64, si:ch211-286b5.5, 117957409 [GNG12], 117954285 [GNG13])
- gnas group -> adcy2a group
- sst5/sst1.2 -> sstr1b group (sstr1b, sstr2a, sstr3a, sstr5, 117937412 [SSTR2], 117958099 [SSTR2], 117952429 [SSTR3], 117958041 [SSTR5])
- sstr1b group -> gnai1 group
- gnrh2/gnrh3 -> gnrhr4 group (gnrhr4, gnrhr1, 117941023 [GNRHR], 117945704 [GNRHR], 117947816 [GNRHR])
- gnrhr4 group -> gna11b group; gnas group
- crhb/ucn1/ucn3l -> crhr2/117937013 [CRHR1]/117941303 [CRHR1]
- crhr2/117937013 [CRHR1]/117941303 [CRHR1] -> gna11b group; gnai1 group; gnas group
- nppcl/nppal/nppc -> 117950629 [NPR2]/117959793 [NPR2]; npr3
- 117950629 [NPR2]/117959793 [NPR2] -> 3',5'-Cyclic GMP
- L-Noradrenaline/L-Adrenaline -> adra1aa group (adra1aa, adra1ab, adra1d, 117951476 [ADRA1B], 117955489 [ADRA1B]); adra2a group (adra2a, adra2b, adra2db, adra2c, 117960860 [ADRA2A], 117958979 [ADRA2B], 117934971 [ADRA2C], 117938832 [ADRA2C]); adrb1 group (adrb1, adrb2a, adrb3a, 117955740 [ADRB2])
- adrb1 group -> gnas group; gnai1 group
- adra2a group -> gnai1 group
- adra1aa group -> gna11b group
- hcrt -> hcrtr2
- hcrtr2 -> gna11b group; gnas group
- prlh2 -> prlh2r group (prlh2r, prlhr2a, si:dkey-202l22.3, 117959073 [PRLHR])
- prlh2r group -> gna11b group; gnai1 group
- agt -> agtr1b; 117951338 [AGTR2]
- 117951338 [AGTR2] -> gnai1 group
- gnai1 group -> nos1
- agtr1b -> gna11b group
- hamp -| slc40a1/si:ch211-254p10.2
- Dopamine -> drd1a group (drd1a, drd1b, drd5a, 117936049 [DRD1], 117939759 [DRD5], 117960317 [DRD5]); drd2a group (drd2a, drd2l, drd3, drd4b, 117949746 [DRD4]); the complex of drd1a/drd1b/117936049 [DRD1] + drd2a/drd2l
- drd2a group -> gnai1 group
- drd1a group -> gnas group
- drd1a/drd1b/117936049 [DRD1] -> gna11b group
- drd1a/drd1b/117936049 [DRD1] --- drd2a/drd2l
- pmch/pmchl -> mchr1b/mchr1a/mchr2b
- mchr1b/mchr1a/mchr2b -> gna11b group; gnai1 group
- oxt -> oxtrb/oxtra
- oxtrb/oxtra -> gna11b group
- avp -> avpr1aa/117938979 [AVPR1A]; avpr2l group (avpr2l, avpr2b.1, avpr2aa, 117948112 [AVPR2])
- avpr2l group -> gna11b group
- avpr1aa/117938979 [AVPR1A] -> gnas group
- igf1/igf2b -> igf1rb/igf1ra
- igf1rb/igf1ra -> irs2b group (irs2b, si:ch211-284e13.4, si:ch73-335l21.1, 117934557 [IRS2], 117939246 [IRS2])
- irs2b group -> pik3cb group (pik3cb, pik3cd, pik3r3b, pik3r2, pik3r1, 117940919 [PIK3CA_B_D], 117950011 [PIK3CA_B_D], 117954189 [PIK3CA_B_D], 117944918 [PIK3R1_2_3], 117950300 [PIK3R1_2_3], 117954000 [PIK3R1_2_3])
- insb -> insrb/insra
- insrb/insra -> irs2b group
- gcgb/117939315 [GCG] -> gcgra/gcgrb
- gcgra/gcgrb -> gnas group; gna11b group
- penka group (penka, pdyn, pnoca, pnocb) -> oprd1b group (oprd1b, oprd1a, oprk1, oprm1, oprl1, 117938103 [OPRK1])
- oprd1b group -> gna11b group; gnai1 group
- tshba group (tshba, fshb, cga, 117948175 [TSHB]) -> tshr/117959694 [TSHR]
- tshr/117959694 [TSHR] -> gnas group; gna11b group
- gh1/smtla -> ghra/ghrb/117939679 [GHR]
- ghra/ghrb/117939679 [GHR] -> jak2b/jak2a
- jak2b/jak2a -> stat5a/117936750 [STAT5B]
- beta-Endorphin -> oprd1b group
- 117938919 [IAPP] -> calcr/ramp2/117938006 [RAMP3]
- calcr/ramp2/117938006 [RAMP3] -> gnas group
- epoa -> epor
- epor -> jak2b/jak2a
- ghrl -> ghsra
- ghsra -> gnas group; gna11b group
- cga -> fshr
- fshr -> gnas group
- 3',5'-Cyclic AMP -> rapgef3/rapgef4/117953716 [RAPGEF4]
- lhb/cga -> lhcgr
- lhcgr -> gnas group; gna11b group
- alpha-Melanotropin/beta-Melanotropin/gamma-Melanotropin -> mc1r group (mc1r, mc2r, mc4r, mc5ra)
- mc1r group -> gnas group; gnai1 group; gna11b group
- Corticotropin -> mc1r group
- 117944067 [GUCA2]/si:ch211-220m17.5 -> gucy2c/si:ch73-139e5.4
- gucy2c/si:ch73-139e5.4 -> 3',5'-Cyclic GMP
- cckb/117937708 [CCK]/117946786 [CCK] -> cckar/cckbrb/si:dkey-1h24.2
- cckar/cckbrb/si:dkey-1h24.2 -> gna11b group; gna12a group (gna12a, gna13b, gnb1b, gnb1a, gnb2, gnb3a, gnb3b, gnb5b, gnb5a, gng3, gng7, gng8, gng10, gng12a, gng13b, gngt1, gngt2b, 117937186 [GNA13], 117935757 [GNG2], 117960478 [GNG4], 117950682 [GNG5], 117953736 [GNG5], si:dkey-204f11.64, si:ch211-286b5.5, 117957409 [GNG12], 117954285 [GNG13])
- gna12a group -> 117947658 [RHOA]
- gip -> gipr
- gipr -> gnas group
- prl2/prl/117949068 [PRL] -> prlra
- prlra -> jak2b/jak2a
- jak2b/jak2a -> stat3/stat5a/117936750 [STAT5B]
- Triiodothyronine -> 117936898 [THRA]/117957712 [THRA]/117957150 [THRB]
- vip -> vipr1b group (vipr1b, ghrhrb, vipr2, 117953788 [VIPR1], 117954206 [VIPR1], 117938276 [VIPR2])
- vipr1b group -> gnas group; gnai1 group; gna11b group
- calca/117949372 [CALC] -> calcr
- calcr -> gnas group; gnai1 group; gna11b group
- Triiodothyronine -> itgb3a/117936817 [ITGB3]
- itgb3a/117936817 [ITGB3] -> plcb3 group; src/117943574 [SRC]
- Thyroxine -> itgb3a/117936817 [ITGB3]
- Calcitonin gene-related peptide 1/Calcitonin gene-related peptide 2 -> calcr
- Estradiol-17beta -> esr1/esr2b/esr2a; gper1/117937190 [GPER1]
- gper1/117937190 [GPER1] -> gnas group
- esr1/esr2b/esr2a -> src/117943574 [SRC]
- src/117943574 [SRC] -> pik3cb group
- smad1/smad5/smad9 -> smad4a/117944210 [SMAD4]/si:dkey-222b8.1
- pth4/117949463 [PTHLH] -> pth3r/pth1r
- pth3r/pth1r -> gna11b group; gnas group
- thpo -> mpl
- mpl -> jak2b/jak2a
- adipor2/adipor1a -> appl1
- appl1 -> stk11
- lepr -> jak2b/jak2a

Genes
- 117940919: phosphatidylinositol 4,5-bisphosphate 3-kinase catalytic subunit alpha isoform-like [K00922; EC 2.7.1.153]
- pik3cb (117941822): phosphatidylinositol 4,5-bisphosphate 3-kinase catalytic subunit beta isoform [K00922; EC 2.7.1.153]
- pik3cd (117947614): phosphatidylinositol 4,5-bisphosphate 3-kinase catalytic subunit delta isoform isoform X1 [K00922; EC 2.7.1.153]
- 117950011: phosphatidylinositol 4,5-bisphosphate 3-kinase catalytic subunit alpha isoform-like [K00922; EC 2.7.1.153]
- 117954189: phosphatidylinositol 4,5-bisphosphate 3-kinase catalytic subunit alpha isoform [K00922; EC 2.7.1.153]
- dio1 (117950951): type I iodothyronine deiodinase [K01562; EC 1.21.99.4]
- 117944918: phosphatidylinositol 3-kinase regulatory subunit alpha-like isoform X1 [K02649]
- 117950300: phosphatidylinositol 3-kinase regulatory subunit gamma-like isoform X1 [K02649]
- pik3r3b (117950796): phosphoinositide-3-kinase, regulatory subunit 3b (gamma) [K02649]
- pik3r2 (117953620): phosphatidylinositol 3-kinase regulatory subunit beta isoform X1 [K02649]
- 117954000: phosphatidylinositol 3-kinase regulatory subunit gamma-like [K02649]
- pik3r1 (117959815): phosphatidylinositol 3-kinase regulatory subunit alpha isoform X1 [K02649]
- adra1aa (117945298): adrenoceptor alpha 1Aa [K04135]
- adra1ab (117959647): alpha-1A adrenergic receptor [K04135]
- 117951476: alpha-1A adrenergic receptor-like [K04136]
- 117955489: alpha-1B adrenergic receptor-like [K04136]
- adra1d (117935144): alpha-1D adrenergic receptor [K04137]
- 117960860: alpha-2A adrenergic receptor-like [K04138]
- adra2a (117961525): alpha-2A adrenergic receptor [K04138]
- adra2b (117944354): alpha-2B adrenergic receptor [K04139]
- 117958979: alpha-2A adrenergic receptor-like [K04139]
- 117934971: alpha-2 adrenergic receptor [K04140]
- 117938832: alpha-2Db adrenergic receptor-like [K04140]
- adra2db (117951587): alpha-2Db adrenergic receptor [K04140]
- adra2c (117953723): alpha-2C adrenergic receptor [K04140]
- adrb1 (117937180): beta-1 adrenergic receptor [K04141]
- adrb2a (117951257): adrenoceptor beta 2, surface a [K04142]
- 117955740: beta-2 adrenergic receptor-like [K04142]
- adrb3a (117944247): adrenoceptor beta 3a [K04143]
- 117936049: D(1) dopamine receptor-like [K04144]
- drd1a (117951531): D(1) dopamine receptor [K04144]
- drd1b (117955675): dopamine receptor D1b [K04144]
- drd2a (117942318): dopamine receptor D2a [K04145]
- drd2l (117946058): dopamine receptor D2 like isoform X1 [K04145]
- drd3 (117937613): D(3) dopamine receptor isoform X1 [K04146]
- drd4b (117939695): dopamine receptor D4b [K04147]
- 117949746: D(4) dopamine receptor-like [K04147]
- agtr1b (117938087): type-1A angiotensin II receptor [K04166]
- 117951338: type-2 angiotensin II receptor-like [K04167]
- cckar (117934948): cholecystokinin receptor type A [K04194]
- si:dkey-1h24.2 (117939612): cholecystokinin receptor [K04194]
- cckbrb (117953205): cholecystokinin receptor [K04194]
- mc1r (117949107): melanocyte-stimulating hormone receptor [K04199]
- mc2r (117946051): adrenocorticotropic hormone receptor [K04200]
- mc4r (117938155): melanocortin receptor 4 [K04202]
- mc5ra (117946050): melanocortin 5a receptor [K04203]
- oprd1b (117946783): opioid receptor, delta 1b [K04213]
- oprd1a (117956241): opioid receptor, delta 1a [K04213]
- 117938103: delta-type opioid receptor-like [K04214]
- oprk1 (117954446): kappa-type opioid receptor [K04214]
- oprm1 (117960831): mu-type opioid receptor isoform X1 [K04215]
- oprl1 (117947962): nociceptin receptor isoform X1 [K04216]
- sstr1b (117934803): somatostatin receptor type 1 [K04217]
- sstr2a (117937407): somatostatin receptor type 2 [K04218]
- 117937412: somatostatin receptor type 5 [K04218]
- 117958099: somatostatin receptor type 2-like [K04218]
- 117952429: somatostatin receptor type 5-like [K04219]
- sstr3a (117957577): somatostatin receptor type 5 [K04219]
- 117958041: somatostatin receptor type 5-like isoform X1 [K04221]
- sstr5 (117959105): somatostatin-like receptor F_48D10.1 [K04221]
- 117938979: arg8-vasotocin receptor-like [K04226]
- avpr1aa (117949363): arginine vasopressin receptor 1Aa [K04226]
- avpr2l (117938469): arginine vasopressin receptor 2, like [K04228]
- avpr2b.1 (117942925): LOW QUALITY PROTEIN: oxytocin receptor [K04228]
- avpr2aa (117947771): vasopressin V2 receptor [K04228]
- 117948112: vasopressin V2 receptor-like isoform X1 [K04228]
- oxtrb (117943211): oxytocin receptor like [K04229]
- oxtra (117943807): oxytocin receptor [K04229]
- hcrtr2 (117960233): orexin receptor type 2 [K04239]
- 117937190: G-protein coupled estrogen receptor 1 [K04246]
- gper1 (117958660): G-protein coupled estrogen receptor 1 [K04246]
- fshr (117936974): follicle-stimulating hormone receptor [K04247]
- lhcgr (117960369): lutropin-choriogonadotropic hormone receptor [K04248]
- 117959694: thyrotropin receptor-like [K04249]
- tshr (117961479): thyrotropin receptor [K04249]
- 117941023: gonadotropin-releasing hormone II receptor-like [K04280]
- 117945704: gonadotropin-releasing hormone II receptor-like [K04280]
- 117947816: putative gonadotropin-releasing hormone II receptor [K04280]
- gnrhr4 (117948570): LOW QUALITY PROTEIN: gonadotropin releasing hormone receptor 4 [K04280]
- gnrhr1 (117956385): gonadotropin releasing hormone receptor 1 [K04280]
- trhra (117946581): thyrotropin-releasing hormone receptor [K04282]
- 117948307: thyrotropin-releasing hormone receptor [K04282]
- trhr2 (117948825): LOW QUALITY PROTEIN: thyrotropin releasing hormone receptor 2 [K04282]
- trhrb (117956533): thyrotropin-releasing hormone receptor b [K04282]
- ghsra (117936236): growth hormone secretagogue receptor a [K04284]
- prlh2r (117936059): prolactin releasing hormone 2 receptor [K04314]
- si:dkey-202l22.3 (117942442): 7 transmembrane receptor domain-containing protein [K04314]
- prlhr2a (117944267): prolactin releasing hormone receptor 2a [K04314]
- 117959073: prolactin-releasing peptide receptor-like [K04314]
- mchr1b (117957846): melanin-concentrating hormone receptor 1 [K04320]
- mchr1a (117959717): melanin-concentrating hormone receptor 1 [K04320]
- prkacba (117950657): protein kinase, cAMP-dependent, catalytic, beta a isoform X1 [K04345; EC 2.7.11.11]
- prkacbb (117954412): protein kinase, cAMP-dependent, catalytic, beta b isoform X1 [K04345; EC 2.7.11.11]
- prkacaa (117958732): protein kinase, cAMP-dependent, catalytic, alpha, genome duplicate a isoform X1 [K04345; EC 2.7.11.11]
- prkacab (117959235): cAMP-dependent protein kinase catalytic subunit alpha [K04345; EC 2.7.11.11]
- gna12a (117957719): guanine nucleotide-binding protein subunit alpha-12a isoform X1 [K04346]
- gng12a (117954094): guanine nucleotide-binding protein G(I)/G(S)/G(O) subunit gamma-12a [K04347]
- 117957409: guanine nucleotide-binding protein G(I)/G(S)/G(O) subunit gamma-12 [K04347]
- rapgef4 (117952605): Rap guanine nucleotide exchange factor 4 [K04351]
- 117953716: Rap guanine nucleotide exchange factor 4 [K04351]
- jak2b (117944332): tyrosine-protein kinase JAK2 [K04447; EC 2.7.10.2]
- jak2a (117959539): tyrosine-protein kinase JAK2a isoform X1 [K04447; EC 2.7.10.2]
- 117944210: mothers against decapentaplegic homolog 4 [K04501]
- si:dkey-222b8.1 (117956380): mothers against decapentaplegic homolog 4 [K04501]
- smad4a (117959041): mothers against decapentaplegic homolog 4 [K04501]
- 117947658: rho-related GTP-binding protein RhoA-D isoform X1 [K04513]
- insb (117951814): preproinsulin b [K04526]
- insrb (117950623): insulin receptor b isoform X1 [K04527; EC 2.7.10.1]
- insra (117953563): insulin receptor a [K04527; EC 2.7.10.1]
- 117949807: guanine nucleotide-binding protein G(o) subunit alpha [K04534]
- gnao1b (117951216): guanine nucleotide-binding protein G(o) subunit alpha [K04534]
- gnb1b (117942992): guanine nucleotide-binding protein G(I)/G(S)/G(T) subunit beta-1 [K04536]
- gnb1a (117947554): guanine nucleotide-binding protein G(I)/G(S)/G(T) subunit beta-1 [K04536]
- gnb2 (117956124): guanine nucleotide-binding protein G(I)/G(S)/G(T) subunit beta-2 [K04537]
- gnb5b (117946175): guanine nucleotide-binding protein subunit beta-5 [K04539]
- gnb5a (117949654): guanine nucleotide-binding protein subunit beta-5 [K04539]
- gng3 (117955086): guanine nucleotide-binding protein G(I)/G(S)/G(O) subunit gamma-3 [K04540]
- 117960478: guanine nucleotide-binding protein G(I)/G(S)/G(O) subunit gamma-4 [K04541]
- 117950682: guanine nucleotide-binding protein G(I)/G(S)/G(O) subunit gamma-5 [K04542]
- 117953736: guanine nucleotide-binding protein G(I)/G(S)/G(O) subunit gamma-5 [K04542]
- si:dkey-204f11.64 (117957649): guanine nucleotide-binding protein G(I)/G(S)/G(O) subunit gamma-5 [K04542]
- gng7 (117936162): guanine nucleotide-binding protein G(I)/G(S)/G(O) subunit gamma-7 [K04543]
- gng8 (117955849): guanine nucleotide-binding protein G(I)/G(S)/G(O) subunit gamma-8 [K04544]
- gng10 (117959455): guanine nucleotide-binding protein G(I)/G(S)/G(O) subunit gamma-10 [K04545]
- si:ch211-286b5.5 (117959582): guanine nucleotide-binding protein G(I)/G(S)/G(O) subunit gamma-10 [K04545]
- 117954285: guanine nucleotide-binding protein G(I)/G(S)/G(O) subunit gamma-13 [K04547]
- gng13b (117957724): guanine nucleotide-binding protein G(I)/G(S)/G(O) subunit gamma-13 [K04547]
- gngt1 (117956781): guanine nucleotide-binding protein G(T) subunit gamma-T1 [K04548]
- gngt2b (117937073): guanine nucleotide-binding protein G(I)/G(S)/G(O) subunit gamma-T2 [K04549]
- calcr (117956428): calcitonin gene-related peptide type 1 receptor isoform X1 [K04576]
- 117937013: corticotropin-releasing factor receptor 1-like [K04578]
- 117941303: corticotropin-releasing factor receptor 1-like [K04578]
- crhr2 (117954716): corticotropin-releasing factor receptor 2 [K04579]
- gipr (117942178): glucagon receptor [K04580]
- gcgra (117958086): glucagon receptor [K04583]
- gcgrb (117959042): glucagon receptor [K04583]
- ghrhrl (117951027): growth hormone releasing hormone receptor, like [K04584]
- pth3r (117937297): parathyroid hormone 3 receptor isoform X1 [K04585]
- pth1r (117954399): parathyroid hormone/parathyroid hormone-related peptide receptor [K04585]
- vipr1b (117937602): vasoactive intestinal polypeptide receptor 1b [K04589]
- ghrhrb (117949918): pituitary adenylate cyclase-activating polypeptide type I receptor [K04589]
- 117953788: vasoactive intestinal polypeptide receptor-like [K04589]
- 117954206: vasoactive intestinal polypeptide receptor 1-like [K04589]
- 117938276: vasoactive intestinal polypeptide receptor 2-like [K04590]
- vipr2 (117954618): vasoactive intestinal polypeptide receptor 2 [K04590]
- gnai1 (117938819): guanine nucleotide-binding protein G(i) subunit alpha [K04630]
- gnai2b (117942988): guanine nucleotide-binding protein G(i) subunit alpha [K04630]
- 117944074: guanine nucleotide-binding protein G(i) subunit alpha [K04630]
- gnai3 (117947971): guanine nucleotide-binding protein G(i) subunit alpha [K04630]
- 117949581: guanine nucleotide-binding protein G(i) subunit alpha [K04630]
- 117943482: guanine nucleotide-binding protein G(s) subunit alpha [K04632]
- gnas (117948265): guanine nucleotide-binding protein G(s) subunit alpha [K04632]
- gna11b (117935998): guanine nucleotide-binding protein subunit alpha-11 [K04635]
- 117951130: guanine nucleotide-binding protein subunit alpha-11 [K04635]
- gna14a (117944993): guanine nucleotide-binding protein subunit alpha-14 [K04636]
- 117950708: guanine nucleotide-binding protein subunit alpha-15 [K04637]
- 117937186: guanine nucleotide-binding protein subunit alpha-13 [K04639]
- gna13b (117958637): guanine nucleotide-binding protein subunit alpha-13 [K04639]
- amh (117951072): anti-mullerian hormone [K04665]
- 117940792: bone morphogenetic protein receptor type-1A-like [K04673; EC 2.7.11.30]
- acvr1l (117935905): activin receptor type-1 [K04675; EC 2.7.11.30]
- 117953468: activin receptor type-1-like isoform X1 [K04675; EC 2.7.11.30]
- smad1 (117957951): mothers against decapentaplegic homolog 1 [K04676]
- stat3 (117958415): signal transducer and activator of transcription 3 isoform X1 [K04692]
- mchr2b (117951532): melanin-concentrating hormone receptor 2 [K05054]
- lepr (117950248): leptin receptor [K05062]
- epor (117958088): erythropoietin receptor [K05079]
- 117939679: growth hormone receptor-like [K05080]
- ghra (117945114): growth hormone receptor a [K05080]
- ghrb (117959287): growth hormone receptor b [K05080]
- prlra (117959250): prolactin receptor a [K05081]
- mpl (117951019): thrombopoietin receptor [K05082]
- igf1rb (117945857): insulin-like growth factor 1b receptor isoform X1 [K05087; EC 2.7.10.1]
- igf1ra (117948865): insulin-like growth factor 1a receptor isoform X1 [K05087; EC 2.7.10.1]
- 117937708: gastrin/cholecystokinin-like peptide [K05226]
- 117946786: cholecystokinin-like [K05226]
- cckb (117956743): cholecystokinin [K05226]
- 117941068: pro-opiomelanocortin-like [K05228]
- 117957198: pro-opiomelanocortin-like [K05228]
- 117961728: pro-opiomelanocortin-like [K05228]
- pmch (117938752): pro-MCH [K05229]
- pmchl (117959798): pro-melanin-concentrating hormone, like [K05229]
- sst5 (117934623): somatostatin-1A [K05237]
- sst1.2 (117939390): somatostatin-2 [K05237]
- avp (117944952): vasopressin-neurophysin 2-copeptin [K05242]
- oxt (117944951): oxytocin-neurophysin 1 isoform X1 [K05243]
- hcrt (117958459): orexin [K05246]
- tshba (117944071): thyroid stimulating hormone subunit beta a [K05251]
- fshb (117944921): follitropin subunit beta [K05251]
- 117948175: follitropin subunit beta-like [K05251]
- gnrh2 (117943806): progonadoliberin-2 [K05252]
- gnrh3 (117960640): gonadotropin-releasing hormone 3 isoform X1 [K05252]
- trh (117947270): pro-thyrotropin-releasing hormone [K05253]
- ghrl (117943759): ghrelin/obestatin prepropeptide [K05254]
- crhb (117938158): corticotropin releasing hormone b [K05256]
- ucn3l (117938685): urocortin 3, like [K05257]
- gip (117936547): gastric inhibitory polypeptide [K05258]
- 117939315: glucagon-1-like [K05259]
- gcgb (117953495): glucagon b [K05259]
- ghrh (117942838): somatoliberin [K05260]
- vip (117960693): VIP peptides [K05264]
- mlnr (117942273): growth hormone secretagogue receptor type 1 [K05266]
- 117958186: uncharacterized protein LOC117958186 [K05266]
- prlh2 (117937876): prolactin releasing hormone 2 [K05269]
- epoa (117934938): erythropoietin [K05437]
- gh1 (117941304): somatotropin [K05438]
- smtla (117941781): somatolactin alpha [K05438]
- prl2 (117939001): prolactin 2 [K05439]
- 117949068: prolactin-like [K05439]
- prl (117957717): prolactin [K05439]
- igf1 (117938750): insulin-like growth factor I [K05459]
- 117936898: thyroid hormone receptor alpha isoform X1 [K05547]
- 117957712: thyroid hormone receptor alpha-like [K05547]
- 117943574: proto-oncogene tyrosine-protein kinase Src-like isoform X1 [K05704; EC 2.7.10.2]
- src (117947225): proto-oncogene tyrosine-protein kinase Src isoform X1 [K05704; EC 2.7.10.2]
- 117939759: D(5)-like dopamine receptor [K05840]
- drd5a (117943921): D(1B) dopamine receptor [K05840]
- 117960317: D(5)-like dopamine receptor [K05840]
- plcb3 (117934662): 1-phosphatidylinositol 4,5-bisphosphate phosphodiesterase beta-3 [K05858; EC 3.1.4.11]
- plcb2 (117935601): 1-phosphatidylinositol 4,5-bisphosphate phosphodiesterase beta-2 [K05858; EC 3.1.4.11]
- 117960525: 1-phosphatidylinositol 4,5-bisphosphate phosphodiesterase beta-1-like [K05858; EC 3.1.4.11]
- plcb1l (117961090): 1-phosphatidylinositol 4,5-bisphosphate phosphodiesterase beta-1 isoform X1 [K05858; EC 3.1.4.11]
- 117961882: 1-phosphatidylinositol 4,5-bisphosphate phosphodiesterase beta-4-like isoform X1 [K05858; EC 3.1.4.11]
- 117936817: integrin beta-3-like [K06493]
- itgb3a (117958412): integrin beta-3a [K06493]
- thpo (117953853): thrombopoietin [K06854]
- 117934557: insulin receptor substrate 2-B-like [K07187]
- 117939246: insulin receptor substrate 2-like isoform X1 [K07187]
- irs2b (117953341): insulin receptor substrate 2 [K07187]
- adipor2 (117938768): adiponectin receptor [K07297]
- adipor1a (117942890): adiponectin receptor [K07297]
- stk11 (117954694): serine/threonine-protein kinase STK11 [K07298; EC 2.7.11.1]
- 117960504: cGMP-dependent protein kinase 1 isoform X1 [K07376; EC 2.7.11.12]
- gnb3a (117946265): guanine nucleotide-binding protein G(I)/G(S)/G(T) subunit beta-3 [K07825]
- gnb3b (117957083): guanine nucleotide-binding protein G(I)/G(S)/G(T) subunit beta-3 [K07825]
- 117935757: guanine nucleotide-binding protein G(I)/G(S)/G(O) subunit gamma-2 [K07826]
- rapgef3 (117946996): Rap guanine nucleotide exchange factor 3 [K08014]
- 117938919: islet amyloid polypeptide [K08039]
- 117950827: adenylate cyclase type 1-like [K08041; EC 4.6.1.1]
- 117954024: adenylate cyclase type 1-like isoform X1 [K08041; EC 4.6.1.1]
- adcy2a (117946352): adenylate cyclase type 2 isoform X1 [K08042; EC 4.6.1.1]
- adcy2b (117957152): adenylate cyclase type 2b [K08042; EC 4.6.1.1]
- adcy3a (117946038): adenylate cyclase type 3 isoform X1 [K08043; EC 4.6.1.1]
- 117961136: adenylate cyclase type 3-like isoform X1 [K08043; EC 4.6.1.1]
- adcy5 (117952804): adenylate cyclase type 5 [K08045; EC 4.6.1.1]
- 117947096: adenylate cyclase type 6-like isoform X1 [K08046; EC 4.6.1.1]
- adcy6b (117947753): LOW QUALITY PROTEIN: adenylate cyclase type 6 [K08046; EC 4.6.1.1]
- adcy7 (117949494): adenylate cyclase type 7 isoform X1 [K08047; EC 4.6.1.1]
- adcy8 (117953964): adenylate cyclase type 8 [K08048; EC 4.6.1.1]
- si:dkey-206f10.1 (117961123): adenylate cyclase type 8 isoform X1 [K08048; EC 4.6.1.1]
- adcy9a (117954726): adenylate cyclase type 9 isoform X1 [K08049; EC 4.6.1.1]
- 117958663: adenylate cyclase type 9-like isoform X1 [K08049; EC 4.6.1.1]
- slc16a10 (117961945): MFS transporter, MCT family, solute carrier family 16 (monocarboxylic acid transporters), member 10 [K08187]
- slc16a2 (117951727): MFS transporter, MCT family, solute carrier family 16 (monocarboxylic acid transporters), member 2 [K08231]
- 117957150: thyroid hormone receptor beta-like [K08362]
- ramp2 (117958516): receptor activity modifying protein 2 [K08448]
- 117938006: receptor activity modifying protein 3 [K08449]
- lhb (117960325): lutropin subunit beta [K08521]
- cga (117936361): glycoprotein hormones alpha chain isoform X1 [K08522]
- esr1 (117961534): estrogen receptor isoform X1 [K08550]
- esr2b (117936391): estrogen receptor 2b [K08551]
- esr2a (117961546): estrogen receptor 2a [K08551]
- appl1 (117943389): DCC-interacting protein 13 alpha [K08733]
- 117940525: solute carrier organic anion transporter family member 1C1-like isoform X1 [K08747]
- agt (117960464): angiotensinogen [K09821]
- 117936750: signal transducer and activator of transcription 5B-like [K11224]
- stat5a (117958410): signal transducer and activator of transcription 5A isoform X1 [K11224]
- si:ch73-139e5.4 (117937134): heat-stable enterotoxin receptor [K12320; EC 4.6.1.2]
- gucy2c (117957487): heat-stable enterotoxin receptor [K12320; EC 4.6.1.2]
- 117945904: atrial natriuretic peptide receptor 2-like [K12323; EC 4.6.1.2]
- 117950629: atrial natriuretic peptide receptor 2-like [K12324; EC 4.6.1.2]
- 117959793: atrial natriuretic peptide receptor 2 [K12324; EC 4.6.1.2]
- npr3 (117945128): atrial natriuretic peptide clearance receptor [K12325]
- 117949372: calcitonin-1-like isoform X1 [K12332]
- calca (117952139): calcitonin/calcitonin-related polypeptide, alpha isoform X1 [K12332]
- nppa (117947704): natriuretic peptide A [K12334]
- nppcl (117946303): natriuretic peptide C [K12336]
- nppal (117948228): natriuretic peptide C [K12336]
- nppc (117950496): natriuretic peptide C [K12336]
- nos1 (117944931): nitric oxide synthase, brain [K13240; EC 1.14.13.39]
- bmpr1ba (117944374): bone morphogenetic protein receptor type-1B isoform X1 [K13578; EC 2.7.11.30]
- bmpr1bb (117959665): bone morphogenetic protein receptor, type IBb [K13578; EC 2.7.11.30]
- igf2b (117948913): insulin-like growth factor 2b [K13769]
- si:ch211-254p10.2 (117946827): solute carrier family 40 (iron-regulated transporter), member 1 [K14685]
- slc40a1 (117952905): solute carrier family 40 (iron-regulated transporter), member 1 [K14685]
- 117955311: ferroxidase HEPHL1 isoform X1 [K14735; EC 1.16.3.1]
- pdyn (117947199): proenkephalin-B [K15840]
- si:ch211-284e13.4 (117955928): insulin receptor substrate 1 [K16172]
- si:ch73-335l21.1 (117962219): insulin receptor substrate 1 [K16172]
- smad5 (117951641): mothers against decapentaplegic homolog 5 [K16790]
- smad9 (117955435): mothers against decapentaplegic homolog 9 [K16791]
- dio2 (117935962): type II iodothyronine deiodinase [K17904; EC 1.21.99.4]
- penka (117954089): proenkephalin a [K18832]
- prkg2 (117945406): cGMP-dependent protein kinase 2 [K19477; EC 2.7.11.12]
- 117960788: cGMP-dependent protein kinase 2 [K19477; EC 2.7.11.12]
- prkg3 (117961240): cGMP-dependent protein kinase 2 [K19477; EC 2.7.11.12]
- pth4 (117942707): parathyroid hormone-related hormone [K22608]
- 117949463: parathyroid hormone-related hormone [K22608]
- hamp (117946681): hepcidin [K23106]
- ucn1 (117961514): urotensin 1 [K23142]
- 117944067: guanylate cyclase activator 2 [K25556]
- si:ch211-220m17.5 (117944068): guanylate cyclase activator 2 [K25556]
- pnoca (117947854): prepronociceptin [K25696]
- pnocb (117961552): prepronociceptin b [K25696]
